Organism: Spirodela polyrhiza
Source: MapMan bin assignment (MapMan store resource 545)

Genes assigned to this bin (1):
- spipo4g0007400

MapMan bin: Photosynthesis > photophosphorylation > chlororespiration > NADH dehydrogenase-like (NDH) complex > subcomplex A > component NdhL
Identifier: 1.1.8.1.2.5
Parent bin: Photosynthesis > photophosphorylation > chlororespiration > NADH dehydrogenase-like (NDH) complex > subcomplex A
